# Map3k1
Organism: Mus musculus (translated from human by orthology)
Identifier: D3YVX9

Regulation collected from pathway and interaction resources:
- Map3k1 acts on Map3k1 [HINT, Kinexus, NetPath, phosphoELM; PMID 11784851, 12624112, 14743216, 9065412, 9078260, 10346818, 15262978, 19710465, 8385802, 9305638, 9563508]
- Axin1 activates Map3k1 [CA1, Cui2007, NetPath, SIGNOR, SPIKE, SignaLink3, Wang; PMID 11408485, 12878610, 15262978, 10829020, 20128690, 10575011, 11884395, 21071413, 23331499]
- Traf2 (TNF receptor-associated factor 2) activates Map3k1 [HINT, KEGG, Lit-BM-17, NetPath, SIGNOR, SPIKE, Wang; PMID 16636664, 25260751, 32041822, 10346818, 25241761, 18635759, 10755617, 17145710]
- Cdc42 (Cell division control protein 42 homolog) activates Map3k1 [Cui2007, KEGG, NCI-PID, NetPath, SPIKE, TCRcuration, Wang; PMID 9305638, 7600581, 9487126, 7601337, 17161586, 23109003]
- Rac2 activates Map3k1 [Cui2007, KEGG, NCI-PID, NetPath, SPIKE, Wang; PMID 9305638, 7600581, 7600582, 7992057, 9487126, 9733714]
- Chuk acts on Map3k1 [Cui2007, HINT, InnateDB, KEGG, PhosphoPoint, Wang; PMID 10713178, 16286467, 9689078, 9819420, 18182252]
- Map4k2 (Mitogen-activated protein kinase kinase kinase kinase 2) activates Map3k1 [Cui2007, HINT, NCI-PID, NetPath, PhosphoPoint, SIGNOR, SPIKE, SignaLink3, Wang; PMID 11784851, 9712898, 17145710, 23331499, 7515885]
- Ikbkb acts on Map3k1 [Cui2007, HINT, InnateDB, PhosphoPoint, SPIKE, Wang; PMID 11057907, 16286467, 9819420, 17145710]
- Kras (GTPase KRas) activates Map3k1 [KEGG-MEDICUS, SIGNOR, SignaLink3, iPTMnet; PMID 12228228, 8649450, 7744823, 23331499]
- Map2k1 (Dual specificity mitogen-activated protein kinase kinase 1) acts on Map3k1 [HINT, InnateDB, KEGG, NetPath, PhosphoPoint, SPIKE; PMID 10969079, 12456688, 17110930, 8385802]
- Map4k3 (Mitogen-activated protein kinase kinase kinase kinase 3) activates Map3k1 [KEGG, NCI-PID, SIGNOR, SignaLink3, Wang; PMID 9712898, 9820741, 11316611, 23331499]
- Mapk1 (Mitogen-activated protein kinase 1) activates Map3k1 [HINT, HPRD, InnateDB, PhosphoPoint, Wang; PMID 10969079, 14500727, 14581471, 24135036]
- Map3k11 (Mitogen-activated protein kinase kinase kinase 11) activates Map3k1 [NCI-PID, Wang; PMID 16253996, 7600582, 8910292]
- Map4k1 (Mitogen-activated protein kinase kinase kinase kinase 1) activates Map3k1 [InnateDB, SIGNOR, SignaLink3, Wang; PMID 8824585, 23331499, 9003777]
- Map4k4 activates Map3k1 [KEGG, NCI-PID, SIGNOR, SignaLink3, Wang; PMID 9712898, 8824585, 23331499]
- Map4k5 (Mitogen-activated protein kinase kinase kinase kinase 5) activates Map3k1 [Cui2007, NCI-PID, SignaLink3, Wang; PMID 9712898, 23331499, 9405407]
- Abl1 (Tyrosine-protein kinase ABL1) activates Map3k1 [SIGNOR, SPIKE; PMID 10866655, 20841568]
- Mapk3 (Mitogen-activated protein kinase 3) acts on Map3k1 [Lit-BM-17, PhosphoPoint; PMID 24135036, 25241761]
- Mylk2 (Myosin light chain kinase 2, skeletal/cardiac muscle) acts on Map3k1 [PhosphoPoint, SPIKE; PMID 14743216, 17145710]
- Pak1 activates Map3k1 [Cui2007, InnateDB, Kinexus, PhosphoSite, RLIMS-P, Reactome, SIGNOR, Sparser, Wang, iPTMnet, phosphoELM; PMID 12228228, 24699410]
- Dtx1 (E3 ubiquitin-protein ligase DTX1) inhibits Map3k1 [SPIKE, Wang; PMID 15684388]
- Ecsit activates Map3k1 [Cui2007, Macrophage, Wang; PMID 10465784]
- Gripap1 activates Map3k1 [SIGNOR; PMID 17761173]
- Gsk3b (Glycogen synthase kinase-3 beta) activates Map3k1 [SPIKE; PMID 12584189]
- Hras (GTPase HRas) activates Map3k1 [KEGG-MEDICUS, NetPath, Wang; PMID 7744823]
- Map3k14 (Mitogen-activated protein kinase kinase kinase 14) activates Map3k1 [CA1, Cui2007, KEGG, Wang; PMID 9135144]
- Ppp2ca (Serine/threonine-protein phosphatase 2A catalytic subunit alpha isoform) acts on Map3k1 [Kinexus; PMID 12228228]
- Stk38 (Serine/threonine-protein kinase 38) inhibits Map3k1 [SPIKE, Wang; PMID 17906693]
- Tnfrsf1b (Tumor necrosis factor receptor superfamily member 1B) activates Map3k1 [SPIKE, Wang; PMID 12517920]
- Signalling regulators without a cited paper, each activates Map3k1: Akt1, Egfr, Gngt1, Mtg1, Myd88, Smpd1 [Cui2007, Wang]; Bcar1, Cse1l, Scyl1 [KEGG]; Casp3, Traf6 [Cui2007, KEGG, Wang]; Casp7 [SPIKE, Wang]; Cd40, Crkl, Dapp1, Dbnl, Fadd, Grap2, Ifng, Ifngr1, Il1a, Il1r1, Irak1, Itgav, Itgb3, Jak1, Jak2, Lat, Lcp2, Lta, Map3k7, Mapk14, Rac2, Rac3, Spp1, Tab1, Tank, Tlr4, Tnf, Tnfrsf10b, Tnfrsf1a, Tnfsf10, Tradd, Traf1, Traf3 [Wang]; Cd40lg, Crk [KEGG, Wang]; Nras [KEGG-MEDICUS]; Pak2 [Cui2007, NCI-PID, Reactome, SPIKE, Wang]
- Signalling regulators without a cited paper, each inhibits Map3k1: Gstm2 [Wang]; Marveld3 [KEGG]
- Jun (Transcription factor Jun) induces transcription of Map3k1 [ExTRI, NTNU.Curated, TRRUST, DoRothEA confidence D; PMID 16452190, 21969564, 9710625]
- Atf2 (Cyclic AMP-dependent transcription factor ATF-2) induces transcription of Map3k1 [TRRUST, DoRothEA confidence D; PMID 9710625]
- Foxp3 (Forkhead box protein P3) regulates transcription of Map3k1 [HTRIdb; PMID 20554955]
- Myc (Myc proto-oncogene protein) represses transcription of Map3k1 [TFactS; PMID 11085504]
- Binding partners, no direction known: Itch [NetPath, SPIKE; PMID 19710465]; Mapk9 [HINT, Lit-BM-17; PMID 12228228, 14581471]; Rhoa [BioGRID, Lit-BM-17; PMID 21129722, 35309143, 14581471, 24135036]; Shc1 [NetPath, SPIKE, Wang; PMID 9733714]